Methylglyoxal degradation in Marinobacterium lutimaris

Class: Secondary metabolite metabolism. Proteins placed by automatic annotation (unreviewed entries).

Sub-pathway: (R)-lactate from methylglyoxal
Step 1 of 2: lactoylglutathione lyase (EC 4.4.1.5). Genes: SAMN05444390_1011981 (A0A1H5Z1N3), SAMN05444390_107176 (A0A1H6DP88)
  (R)-S-lactoylglutathione = methylglyoxal + glutathione [RHEA:19069]
Step 2 of 2: hydroxyacylglutathione hydrolase (EC 3.1.2.6). Genes: gloB (SAMN05444390_1011103, A0A1H5WMT5)
  an S-(2-hydroxyacyl)glutathione + H2O = a 2-hydroxy carboxylate + glutathione + H(+) [RHEA:21864]

Not placed at a step:
Other members. Genes: SAMN05444390_104324 (A0A1H6D0B2)
